A KEGG organism pathway
Organism: Pseudoalteromonas nigrifaciens (Prokaryotes > Bacteria > other Gammaproteobacteria > Pseudoalteromonas)
Projected from a reference pathway through KEGG orthologs, so not all of it need apply to this organism.

Reaction sequence 1 (genes listed for only part of it):
Step 1: Pyruvate => (R)-2-Methylmalate. Reaction R07399. No gene is listed for this step.
Step 2: (R)-2-Methylmalate <=> 2-Methylmaleate. (R)-2-Methylmalate <=> 2-Methylmaleate + H2O (R03896, EC 4.2.1.35). Catalysed by 3-isopropylmalate/(R)-2-methylmalate dehydratase large subunit: leuC (PNIG_a3671); 3-isopropylmalate/(R)-2-methylmalate dehydratase small subunit: leuD (PNIG_a3670).
Step 3: 2-Methylmaleate <=> D-erythro-3-Methylmalate. 2-Methylmaleate + H2O <=> D-erythro-3-Methylmalate (R03898, EC 4.2.1.35). Catalysed by 3-isopropylmalate/(R)-2-methylmalate dehydratase large subunit: leuC; 3-isopropylmalate/(R)-2-methylmalate dehydratase small subunit: leuD.
Step 4: D-erythro-3-Methylmalate <=> 2-Oxobutanoate. 2-Oxobutanoate + CO2 + NADH + H+ <=> D-erythro-3-Methylmalate + NAD+ (R00994, EC 1.1.1.85). Catalysed by 3-isopropylmalate dehydrogenase: leuB (PNIG_a3672).

Further reactions:
  Pyruvate => (S)-2-Acetolactate. (S)-2-Acetolactate + CO2 <=> 2 Pyruvate (R00226, EC 2.2.1.6). Catalysed by acetolactate synthase I/II/III large subunit: ilvB (PNIG_b0628), ilvB (PNIG_a3533); acetolactate synthase I/III small subunit: ilvH (PNIG_b0627); acetolactate synthase II small subunit: ilvM (PNIG_a3531).
  Itaconate <=> Itaconyl-CoA. ATP + Itaconate + CoA <=> ADP + Orthophosphate + Itaconyl-CoA (R02404, EC 6.2.1.5). Catalysed by succinyl-CoA synthetase alpha subunit: sucD (PNIG_a2153); succinyl-CoA synthetase beta subunit: sucC (PNIG_a2154).

The pathway described above: C5-Branched dibasic acid metabolism - Pseudoalteromonas nigrifaciens
KEGG pathway png00660
Class: Metabolism > Carbohydrate metabolism
